Riboflavin biosynthesis in Candidatus Thiomargarita nelsonii

Class: Cofactor biosynthesis. Proteins placed by automatic annotation (unreviewed entries).

Sub-pathway: 2-hydroxy-3-oxobutyl phosphate from D-ribulose 5-phosphate
Step 1 of 1: 3,4-dihydroxy-2-butanone-4-phosphate synthase (EC 4.1.99.12). Genes: ribB (THIOM_003771, A0A0A6P2E8), ribB (PN36_04585, A0A0A6P8X4)
  D-ribulose 5-phosphate = (2S)-2-hydroxy-3-oxobutyl phosphate + formate + H(+) [RHEA:18457]

Sub-pathway: 5-amino-6-(D-ribitylamino)uracil from GTP
Step 2 of 4: diaminohydroxyphosphoribosylaminopyrimidine deaminase (EC 3.5.4.26); 5-amino-6-(5-phosphoribosylamino)uracil reductase (EC 1.1.1.193). Genes: PN36_19185 (A0A0A6PRK6)
  2,5-diamino-6-hydroxy-4-(5-phosphoribosylamino)-pyrimidine + H2O + H(+) = 5-amino-6-(5-phospho-D-ribosylamino)uracil + NH4(+) [RHEA:21868]
  5-amino-6-(5-phospho-D-ribitylamino)uracil + NADP(+) = 5-amino-6-(5-phospho-D-ribosylamino)uracil + NADPH + H(+) [RHEA:17845]

Sub-pathway: riboflavin from 2-hydroxy-3-oxobutyl phosphate and 5-amino-6-(D-ribitylamino)uracil
Step 1 of 2: 6,7-dimethyl-8-ribityllumazine synthase (EC 2.5.1.78). Genes: THIOM_003770 (A0A0A6P167), ribH (PN36_04590, A0A0A6PA02)
  (2S)-2-hydroxy-3-oxobutyl phosphate + 5-amino-6-(D-ribitylamino)uracil = 6,7-dimethyl-8-(1-D-ribityl)lumazine + phosphate + 2 H2O + H(+) [RHEA:26152]

Not placed at a step:
Other members. Genes: THIOM_005722 (A0A176RSC8)
